A KEGG organism pathway
Organism: Oceanotoga sp. DSM 15011 (Prokaryotes > Bacteria > Thermotogota > Oceanotoga)
Projected from a reference pathway through KEGG orthologs, so not all of it need apply to this organism.

Reaction sequence 1:
Step 1: Pyruvate + Thiamin diphosphate => 2-(alpha-Hydroxyethyl)thiamine diphosphate. Pyruvate + Thiamin diphosphate <=> 2-(alpha-Hydroxyethyl)thiamine diphosphate + CO2 (R00014, EC 1.2.4.1). Catalysed by pyruvate dehydrogenase E1 component subunit alpha: pdhA (OF820_09890); pyruvate dehydrogenase E1 component subunit beta: OF820_09885.
Step 2: 2-(alpha-Hydroxyethyl)thiamine diphosphate + Enzyme N6-(lipoyl)lysine <=> [Dihydrolipoyllysine-residue acetyltransferase] S-acetyldihydrolipoyllysine + Thiamin diphosphate (R03270, EC 1.2.4.1). Catalysed by pyruvate dehydrogenase E1 component subunit alpha: pdhA; pyruvate dehydrogenase E1 component subunit beta: OF820_09885.
Step 3: [Dihydrolipoyllysine-residue acetyltransferase] S-acetyldihydrolipoyllysine <=> Acetyl-CoA + Enzyme N6-(dihydrolipoyl)lysine. Acetyl-CoA + Enzyme N6-(dihydrolipoyl)lysine <=> CoA + [Dihydrolipoyllysine-residue acetyltransferase] S-acetyldihydrolipoyllysine (R02569, EC 2.3.1.12). Catalysed by pyruvate dehydrogenase E2 component (dihydrolipoyllysine-residue acetyltransferase): OF820_09880.
Alternative to steps 1-3: Pyruvate => Acetyl-CoA. Pyruvate + CoA + NAD+ <=> Acetyl-CoA + CO2 + NADH + H+ (R00209, EC 1.2.1.104). Catalysed by pyruvate dehydrogenase E1 component subunit alpha: pdhA; pyruvate dehydrogenase E1 component subunit beta: OF820_09885; dihydrolipoyl dehydrogenase: lpdA (OF820_05495), lpdA (OF820_09875); pyruvate dehydrogenase E2 component (dihydrolipoyllysine-residue acetyltransferase): OF820_09880. Alternatively: 2 Reduced ferredoxin + Acetyl-CoA + CO2 + 2 H+ <=> 2 Oxidized ferredoxin + Pyruvate + CoA (R01196, EC 1.2.7.1, 1.2.7.11). Catalysed by pyruvate ferredoxin oxidoreductase alpha subunit: porA (OF820_11590); pyruvate ferredoxin oxidoreductase beta subunit: OF820_11585; pyruvate ferredoxin oxidoreductase delta subunit: OF820_11595; pyruvate ferredoxin oxidoreductase gamma subunit: OF820_11600; 2-oxoglutarate/2-oxoacid ferredoxin oxidoreductase subunit alpha: OF820_04185, OF820_04580, OF820_05470; 2-oxoglutarate/2-oxoacid ferredoxin oxidoreductase subunit beta: OF820_00710, OF820_04575, OF820_05475.
Step 4: Enzyme N6-(dihydrolipoyl)lysine <=> Enzyme N6-(lipoyl)lysine. Enzyme N6-(dihydrolipoyl)lysine + NAD+ <=> Enzyme N6-(lipoyl)lysine + NADH + H+ (R07618, EC 1.8.1.4). Catalysed by dihydrolipoyl dehydrogenase: lpdA.

Reaction sequence 2 (genes listed for only part of it):
Step 1: 2-Oxoglutarate + Enzyme N6-(lipoyl)lysine => [Dihydrolipoyllysine-residue succinyltransferase] S-succinyldihydrolipoyllysine. Reaction R00621 then R03316 or R01700. No gene is listed for this step.
Step 2: [Dihydrolipoyllysine-residue succinyltransferase] S-succinyldihydrolipoyllysine <=> Succinyl-CoA + Enzyme N6-(dihydrolipoyl)lysine. Reaction R02570. No gene is listed for this step.
Step 3: Enzyme N6-(dihydrolipoyl)lysine <=> Enzyme N6-(lipoyl)lysine. Reaction R07618 (lpdA), as in step 4 of reaction sequence 1.
Alternative to steps 1-2: 2-Oxoglutarate <=> Succinyl-CoA. 2 Reduced ferredoxin + Succinyl-CoA + CO2 + 2 H+ <=> 2 Oxidized ferredoxin + 2-Oxoglutarate + CoA (R01197, EC 1.2.7.11, 1.2.7.3). Catalysed by 2-oxoglutarate/2-oxoacid ferredoxin oxidoreductase subunit alpha: OF820_04185, OF820_04580, OF820_05470; 2-oxoglutarate/2-oxoacid ferredoxin oxidoreductase subunit beta: OF820_00710, OF820_04575, OF820_05475; 2-oxoglutarate ferredoxin oxidoreductase subunit delta: OF820_04190, OF820_04585; 2-oxoglutarate ferredoxin oxidoreductase subunit gamma: OF820_00715, OF820_04570.
Step 4: Succinyl-CoA <=> Succinate. ATP + Succinate + CoA <=> ADP + Orthophosphate + Succinyl-CoA (R00405, EC 6.2.1.5). Catalysed by succinyl-CoA synthetase alpha subunit: OF820_07230; succinyl-CoA synthetase beta subunit: OF820_07235.
Step 5: Succinate <=> Fumarate. Reaction R02164. No gene is listed for this step.
Step 6: Fumarate <=> (S)-Malate. (S)-Malate <=> Fumarate + H2O (R01082, EC 4.2.1.2). Catalysed by fumarate hydratase subunit alpha: OF820_05045, OF820_08670; fumarate hydratase subunit beta: OF820_05040, OF820_08665.
Step 7: (S)-Malate => Oxaloacetate. Reaction R00342 or R00361. No gene is listed for this step.

Compounds on the reference map, across all species:
Pyruvate; Acetyl-CoA; 2-Oxoglutarate; Oxaloacetate; Succinate; Thiamin diphosphate; Phosphoenolpyruvate; Succinyl-CoA; Fumarate; (S)-Malate; Citrate; Isocitrate; cis-Aconitate; 2-(alpha-Hydroxyethyl)thiamine diphosphate; Oxalosuccinate; 3-Carboxy-1-hydroxypropyl-ThPP; Enzyme N6-(lipoyl)lysine; Enzyme N6-(dihydrolipoyl)lysine; [Dihydrolipoyllysine-residue succinyltransferase] S-succinyldihydrolipoyllysine; [Dihydrolipoyllysine-residue acetyltransferase] S-acetyldihydrolipoyllysine

This pathway is Citrate cycle (TCA cycle) - Oceanotoga sp. DSM 15011.
KEGG pathway ocs00020
Class: Metabolism > Carbohydrate metabolism

The citrate cycle (TCA cycle, Krebs cycle) is an important aerobic pathway for the final steps of the oxidation of carbohydrates and fatty acids. The cycle starts with acetyl-CoA, the activated form of acetate, derived from glycolysis and pyruvate oxidation for carbohydrates and from beta oxidation of fatty acids. The two-carbon acetyl group in acetyl-CoA is transferred to the four-carbon compound of oxaloacetate to form the six-carbon compound of citrate. In a series of reactions two carbons in citrate are oxidized to CO2 and the reaction pathway supplies NADH for use in the oxidative phosphorylation and other metabolic processes. The pathway also supplies important precursor metabolites including 2-oxoglutarate. At the end of the cycle the remaining four-carbon part is transformed back to oxaloacetate. According to the genome sequence data, many organisms seem to lack genes for the full cycle, but contain genes for specific segments.

Modules complete in this genome:
Pyruvate oxidation, pyruvate => acetyl-CoA (M00307)

Related pathways:
Glycolysis / Gluconeogenesis; Ascorbate and aldarate metabolism; Fatty acid biosynthesis; Fatty acid degradation; Oxidative phosphorylation; Arginine biosynthesis; Alanine, aspartate and glutamate metabolism; Valine, leucine and isoleucine degradation; Tyrosine metabolism; D-Amino acid metabolism; Glyoxylate and dicarboxylate metabolism
